Organism: Hallella bergensis DSM 17361. Proteins placed by automatic annotation (unreviewed entries).

Sub-pathway: (S)-dihydroorotate from bicarbonate
Step 1 of 3: carbamoyl-phosphate synthase (glutamine-hydrolyzing) (EC 6.3.5.5); glutaminase (EC 3.5.1.2). Genes: carA (HMPREF0645_0861, D1PV76)
  hydrogencarbonate + L-glutamine + 2 ATP + H2O = carbamoyl phosphate + L-glutamate + 2 ADP + phosphate + 2 H(+) [RHEA:18633]
  L-glutamine + H2O = L-glutamate + NH4(+) [RHEA:15889]
Step 2 of 3: aspartate carbamoyltransferase (EC 2.1.3.2). Genes: pyrB (HMPREF0645_2061, D1PYM6)
  carbamoyl phosphate + L-aspartate = N-carbamoyl-L-aspartate + phosphate + H(+) [RHEA:20013]

Sub-pathway: UMP from orotate
Step 1 of 2: orotate phosphoribosyltransferase (EC 2.4.2.10). Genes: pyrE (HMPREF0645_0447, D1PU12)
  orotidine 5'-phosphate + diphosphate = orotate + 5-phospho-alpha-D-ribose 1-diphosphate [RHEA:10380]
Step 2 of 2: orotidine-5'-phosphate decarboxylase (EC 4.1.1.23). Genes: pyrF (HMPREF0645_2079, D1PYP4)
  orotidine 5'-phosphate + H(+) = UMP + CO2 [RHEA:11596]

Not placed at a step:
Member. Genes: pyrD (HMPREF0645_1791, D1PXV6)
  (S)-dihydroorotate + A = orotate + AH2 [RHEA:18073]

Pathway: UMP biosynthesis via de novo pathway (pyrimidine metabolism) in Hallella bergensis DSM 17361.
